MapMan bin: Protein biosynthesis > aminoacyl-tRNA synthetase activities
Species: Hordeum vulgare
Database: MapMan bin assignment (PLAZA 5.0)
Identifier: 17.2
Parent bin: Protein biosynthesis
Child terms with annotated genes: Protein biosynthesis > aminoacyl-tRNA synthetase activities > alanine-tRNA ligase (4); Protein biosynthesis > aminoacyl-tRNA synthetase activities > histidine-tRNA ligase (2); Protein biosynthesis > aminoacyl-tRNA synthetase activities > isoleucine-tRNA ligase (2); Protein biosynthesis > aminoacyl-tRNA synthetase activities > leucine-tRNA ligase (4); Protein biosynthesis > aminoacyl-tRNA synthetase activities > lysine-tRNA ligase (3); Protein biosynthesis > aminoacyl-tRNA synthetase activities > methionine-tRNA ligase (5); Protein biosynthesis > aminoacyl-tRNA synthetase activities > phenylalanine-tRNA ligase (1); Protein biosynthesis > aminoacyl-tRNA synthetase activities > phenylalanine-tRNA ligase heterodimer (4); Protein biosynthesis > aminoacyl-tRNA synthetase activities > proline-tRNA ligase (3); Protein biosynthesis > aminoacyl-tRNA synthetase activities > serine-tRNA ligase (3); Protein biosynthesis > aminoacyl-tRNA synthetase activities > threonine-tRNA ligase (3); Protein biosynthesis > aminoacyl-tRNA synthetase activities > arginine-tRNA ligase (2); Protein biosynthesis > aminoacyl-tRNA synthetase activities > tryptophan-tRNA ligase (4); Protein biosynthesis > aminoacyl-tRNA synthetase activities > tyrosine-tRNA ligase (2); Protein biosynthesis > aminoacyl-tRNA synthetase activities > valine-tRNA ligase (3); Protein biosynthesis > aminoacyl-tRNA synthetase activities > asparagine-tRNA ligase (2); Protein biosynthesis > aminoacyl-tRNA synthetase activities > aspartate-tRNA ligase (7); Protein biosynthesis > aminoacyl-tRNA synthetase activities > cysteine-tRNA ligase (3); Protein biosynthesis > aminoacyl-tRNA synthetase activities > glutamine-tRNA ligase (1); Protein biosynthesis > aminoacyl-tRNA synthetase activities > glutamate-tRNA ligase (3); Protein biosynthesis > aminoacyl-tRNA synthetase activities > glutamyl-tRNA-dependent amidotransferase complex (4); Protein biosynthesis > aminoacyl-tRNA synthetase activities > glycine-tRNA ligase (3)

Protein biosynthesis > aminoacyl-tRNA synthetase activities > alanine-tRNA ligase (4):
- Horvu_MOREX_4H01G180800
- Horvu_MOREX_4H01G536500
- Horvu_MOREX_7H01G228700
- Horvu_MOREX_4H01G057100

Protein biosynthesis > aminoacyl-tRNA synthetase activities > histidine-tRNA ligase (2):
Horvu_MOREX_2H01G725500, Horvu_MOREX_1H01G141300

Protein biosynthesis > aminoacyl-tRNA synthetase activities > isoleucine-tRNA ligase (2):
- Horvu_MOREX_6H01G509700
- Horvu_MOREX_7H01G692700

Protein biosynthesis > aminoacyl-tRNA synthetase activities > leucine-tRNA ligase (4):
Horvu_MOREX_1H01G354400 Horvu_MOREX_2H01G178300 Horvu_MOREX_3H01G042500 Horvu_MOREX_3H01G212900

Protein biosynthesis > aminoacyl-tRNA synthetase activities > lysine-tRNA ligase (3):
- Horvu_MOREX_4H01G032800
- Horvu_MOREX_5H01G627400
- Horvu_MOREX_6H01G344500

Protein biosynthesis > aminoacyl-tRNA synthetase activities > methionine-tRNA ligase (5):
Horvu_MOREX_3H01G494900, Horvu_MOREX_7H01G558000, Horvu_MOREX_5H01G112900, Horvu_MOREX_4H01G383500, Horvu_MOREX_4H01G393300

Protein biosynthesis > aminoacyl-tRNA synthetase activities > phenylalanine-tRNA ligase (1):
Horvu_MOREX_5H01G162900

Protein biosynthesis > aminoacyl-tRNA synthetase activities > phenylalanine-tRNA ligase heterodimer (4):
Horvu_MOREX_1H01G321400, Horvu_MOREX_5H01G169400, Horvu_MOREX_5H01G355100, Horvu_MOREX_6H01G492200

Protein biosynthesis > aminoacyl-tRNA synthetase activities > proline-tRNA ligase (3):
Horvu_MOREX_7H01G234100 Horvu_MOREX_3H01G579100 Horvu_MOREX_2H01G352800

Protein biosynthesis > aminoacyl-tRNA synthetase activities > serine-tRNA ligase (3):
- Horvu_MOREX_4H01G236800
- Horvu_MOREX_4H01G403600
- Horvu_MOREX_6H01G506500

Protein biosynthesis > aminoacyl-tRNA synthetase activities > threonine-tRNA ligase (3):
- Horvu_MOREX_1H01G366000
- Horvu_MOREX_6H01G434100
- Horvu_MOREX_3H01G071600

Protein biosynthesis > aminoacyl-tRNA synthetase activities > arginine-tRNA ligase (2):
Horvu_MOREX_3H01G165000, Horvu_MOREX_1H01G158300

Protein biosynthesis > aminoacyl-tRNA synthetase activities > tryptophan-tRNA ligase (4):
Horvu_MOREX_3H01G424200, Horvu_MOREX_3H01G481700, Horvu_MOREX_5H01G157000, Horvu_MOREX_7H01G325600

Protein biosynthesis > aminoacyl-tRNA synthetase activities > tyrosine-tRNA ligase (2):
- Horvu_MOREX_1H01G253800
- Horvu_MOREX_7H01G410700

Protein biosynthesis > aminoacyl-tRNA synthetase activities > valine-tRNA ligase (3):
Horvu_MOREX_1H01G293700, Horvu_MOREX_2H01G348500, Horvu_MOREX_3H01G143500

Protein biosynthesis > aminoacyl-tRNA synthetase activities > asparagine-tRNA ligase (2):
Horvu_MOREX_2H01G322500 Horvu_MOREX_1H01G133100

Protein biosynthesis > aminoacyl-tRNA synthetase activities > aspartate-tRNA ligase (7):
- Horvu_MOREX_1H01G160300
- Horvu_MOREX_3H01G097500
- Horvu_MOREX_5H01G275000
- Horvu_MOREX_5H01G490800
- Horvu_MOREX_6H01G151900
- Horvu_MOREX_7H01G060500
- Horvu_MOREX_7H01G639000

Protein biosynthesis > aminoacyl-tRNA synthetase activities > cysteine-tRNA ligase (3):
- Horvu_MOREX_4H01G460700
- Horvu_MOREX_5H01G525300
- Horvu_MOREX_1H01G243400

Protein biosynthesis > aminoacyl-tRNA synthetase activities > glutamine-tRNA ligase (1):
Horvu_MOREX_3H01G129300

Protein biosynthesis > aminoacyl-tRNA synthetase activities > glutamate-tRNA ligase (3):
Horvu_MOREX_1H01G505600, Horvu_MOREX_3H01G248900, Horvu_MOREX_6H01G080000

Protein biosynthesis > aminoacyl-tRNA synthetase activities > glutamyl-tRNA-dependent amidotransferase complex (4):
- Horvu_MOREX_2H01G715300
- Horvu_MOREX_5H01G542100
- Horvu_MOREX_6H01G120900
- Horvu_MOREX_2H01G378800

Protein biosynthesis > aminoacyl-tRNA synthetase activities > glycine-tRNA ligase (3):
Horvu_MOREX_7H01G335000, Horvu_MOREX_2H01G426100, Horvu_MOREX_7H01G003700
